Organism: Oryza sativa Japonica Group. Proteins placed by automatic annotation (unreviewed entries).

Sub-pathway: 2-dehydro-3-deoxy-D-gluconate from pectin
Step 1 of 5: pectinesterase (EC 3.1.1.11). Genes: Os02g0783000 (Q0DX02), Os11g0683800 (Q0IR37), Os04g0641200 (Q0J9N1), Os04g0553500 (Q0JB65), Os04g0438400 (Q0JD10), Os01g0880300 (Q0JH72), Os01g0634600 (Q0JL04), Os03g0309400 (Q10MG7), Os03g0300500 (Q10MP6), Os12g0563700 (Q2QNI9), Os11g0683700 (Q2QZK1), Os11g0172100 (Q53P90), Os05g0521600 (Q53WM8), Os01g0743200 (Q5JKV5), Os01g0788400 (Q5ZAW1), Os09g0571100 (Q651B2), Q655P5, Os01g0311800 (Q655Q3), Os07g0607400 (Q69J29), Os09g0433700 (Q69PI0), Os02g0288100 (Q6K8B0), Os08g0220400 (Q6Z2E1), Os07g0675100 (Q6ZDX2), Os08g0450200 (Q6ZLF5), Os08g0450100 (Q6ZLF6), Os07g0691100 (Q7F0H7), Os04g0458900 (Q7XUZ9), Os03g0399000 (Q84MV1), Os01g0254300 (A0A0P0V0Q2), Os01g0234499 (A0A0P0V0X2), Os01g0312500 (A0A0P0V1X3), Os01g0300100 (A0A0P0V238), Os02g0688400 (A0A0P0VNG3), Os05g0361500 (A0A0P0WLF6), Os08g0206950 (A0A0P0XD60), Os09g0545600 (A0A0P0XPW4), Os11g0570950 (A0A0P0Y3P2), A0A3S8IM86
  [(1->4)-alpha-D-galacturonosyl methyl ester](n) + n H2O = [(1->4)-alpha-D-galacturonosyl](n) + n methanol + n H(+) [RHEA:22380]

Not placed at a step:
Other members. Genes: B7E317, B7E8A9, B7ECG3, B7ED58, B7EH35, B7EHZ9, B7EJV9, B7EKP3, B7EL03, B7EL97, B7EME8, B7EQ69, B7EQU6, B7ER83, B7ERI1, B7ERU2, B7EZP1, B7EZR4, B7EZT0, B7EZW4, B7EZW8, B7EZW9, B7F2Q7, B7F6K4, B7F799, Os07g0655600 (Q0D411), Os06g0144200 (Q0DEM8), Os05g0293500 (Q0DJF3), Os11g0659600 (Q2R044), Os11g0192400 (Q53NH8), Os06g0583900 (Q5VP91), Os06g0193200 (Q69Y54), Os02g0214400 (Q6H8B0), Os10g0407000 (Q7XEU2), Os01g0546800 (Q8RYR4), Os11g0659700 (A0A0N7KTB2), Os01g0234300 (A0A0P0V0P1), Os01g0837100 (A0A0P0VA72), Os04g0513301 (A0A0P0WCC6), Os04g0553650 (A0A0P0WDD7), Os06g0144900 (A0A0P0WS98), Os08g0286100 (A0A0P0XED9), Os09g0545525 (A0A0P0XPW3), Os10g0457200 (A0A0P0XVJ6), Os11g0194000 (A0A0P0XZT1), Os11g0194200 (A0A0P0XZW0), Os11g0570700 (A0A0P0Y3Z7), A0A2H4N0U9, A0A2H4N103

Pathway: pectin degradation (glycan metabolism) in Oryza sativa Japonica Group.
